One subsystem of EMBL GEMs Dyella japonica UNC79MFTsu3 2, a genome-scale metabolic model of Dyella japonica UNC79MFTsu3 2: 93 reactions and 55 genes.
The model file names no subsystems; reactions are grouped by the subsystem or pathway that their identifiers have in BiGG, VMH, KEGG or MetaCyc, so a group may be only a fragment of its pathway.

1. 2',3'-cyclic-nucleotide phosphodiesterase (UMP) (periplasm), EC 3.1.4.16
   2',3'-Cyclic UMP + H2O → 3'-UMP + H+  (periplasm)
   Genes: WP_026633376.1

2. 3'-nucleotidase (UMP) (periplasm), EC 3.1.3.6
   3'-UMP + H2O → Phosphate + Uridine  (periplasm)
   Genes: WP_026633376.1

3. 2',3'-cyclic-nucleotide phosphodiesterase (CMP) (periplasm), EC 3.1.4.16
   2',3'-Cyclic CMP + H2O → 3'-cmp + H+  (periplasm)
   Genes: WP_026633376.1

4. 3'-nucleotidase (CMP) (periplasm), EC 3.1.3.6
   3'-cmp + H2O → Cytidine + Phosphate  (periplasm)
   Genes: WP_026633376.1

5. 2',3'-cyclic-nucleotide phosphodiesterase (AMP) (periplasm), EC 3.1.4.16
   2',3'-Cyclic AMP + H2O → 3'-AMP + H+  (periplasm)
   Genes: WP_026633376.1

6. 3'-nucleotidase (AMP) (periplasm), EC 3.1.3.6
   3'-AMP + H2O → Adenosine + Phosphate  (periplasm)
   Genes: WP_026633376.1

7. 2',3'-cyclic-nucleotide phosphodiesterase (GMP) (periplasm), EC 3.1.4.16
   2',3'-Cyclic GMP + H2O → 3'-GMP + H+  (periplasm)
   Genes: WP_026633376.1

8. 3'-nucleotidase (GMP) (periplasm), EC 3.1.3.6
   3'-GMP + H2O → Guanosine + Phosphate  (periplasm)
   Genes: WP_026633376.1

9. Adenylate kinase, EC 2.7.4.3
   AMP + ATP ⇌ 2 ADP  (cytosol)
   Genes: WP_026634888.1

10. Adentylate kinase (GTP), EC 2.7.4.4
   AMP + GTP ⇌ ADP + GDP  (cytosol)
   Genes: WP_026634888.1

11. Adenylate cyclase, EC 4.6.1.1
   ATP → CAMP + Diphosphate  (cytosol)
   Genes: WP_026634829.1

12. 3',5'-cyclic-nucleotide phosphodiesterase, EC 3.1.4.53
   CAMP + H2O → AMP + H+  (cytosol)
   Genes: WP_026635219.1

13. AMP nucleosidase, EC 3.2.2.4
   AMP + H2O → Adenine + Alpha-D-Ribose 5-phosphate  (cytosol)
   Genes: WP_026633926.1

14. Adenine phosphoribosyltransferase, EC 2.4.2.8
   Adenine + 5-Phospho-alpha-D-ribose 1-diphosphate → AMP + Diphosphate  (cytosol)
   Genes: WP_026635659.1

15. Purine-nucleoside phosphorylase (Deoxyadenosine), EC 2.4.2.1
   Deoxyadenosine + Phosphate ⇌ 2-Deoxy-D-ribose 1-phosphate + Adenine  (cytosol)

16. Deoxyuridine phosphorylase, EC 2.4.2.4
   Deoxyuridine + Phosphate ⇌ 2-Deoxy-D-ribose 1-phosphate + Uracil  (cytosol)
   Genes: WP_081805071.1

17. Purine-nucleoside phosphorylase (Deoxyguanosine), EC 2.4.2.4
   Deoxyguanosine + Phosphate ⇌ 2-Deoxy-D-ribose 1-phosphate + Guanine  (cytosol)

18. Purine-nucleoside phosphorylase (Deoxyinosine), EC 2.4.2.4
   Deoxyinosine + Phosphate ⇌ 2-Deoxy-D-ribose 1-phosphate + Hypoxanthine  (cytosol)

19. Thymidine phosphorylase, EC 2.4.2.4
   Phosphate + Thymidine ⇌ 2-Deoxy-D-ribose 1-phosphate + Thymine  (cytosol)
   Genes: WP_081805071.1

20. Hypoxanthine dehydrogenase, EC 1.17.1.4
   H2O + Hypoxanthine + NAD+ → H+ + NADH + Xanthine  (cytosol)
   Genes: WP_026634010.1 or WP_026634012.1 or WP_026636384.1

21. Xanthine dehydrogenase, EC 1.17.1.4
   H2O + NAD+ + Xanthine → H+ + NADH + Urate  (cytosol)
   Genes: WP_026634010.1 or WP_026634012.1 or WP_026636384.1

22. Hypoxanthine phosphoribosyltransferase (Hypoxanthine), EC 2.4.2.8
   Hypoxanthine + 5-Phospho-alpha-D-ribose 1-diphosphate → IMP + Diphosphate  (cytosol)
   Genes: WP_026633228.1

23. 5'-nucleotidase (IMP), EC 3.1.3.5
   H2O + IMP → Inosine + Phosphate  (cytosol)
   Genes: WP_026634523.1

24. Inosine hydrolase, EC 3.2.2.8
   H2O + Inosine → Hypoxanthine + D-Ribose  (cytosol)
   Genes: WP_026633809.1

25. Guanine deaminase, EC 3.5.4.3
   Guanine + H+ + H2O → Ammonium + Xanthine  (cytosol)
   Genes: WP_051548485.1

26. Guanine phosphoribosyltransferase, EC 2.4.2.8
   Guanine + 5-Phospho-alpha-D-ribose 1-diphosphate → GMP + Diphosphate  (cytosol)
   Genes: WP_026633228.1 or WP_026635659.1

27. Guanylate kinase (GMP:ATP), EC 2.7.4.8
   ATP + GMP ⇌ ADP + GDP  (cytosol)
   Genes: WP_051548351.1

28. 5'-nucleotidase (GMP), EC 3.1.3.5
   GMP + H2O → Guanosine + Phosphate  (cytosol)
   Genes: WP_026634523.1

29. Uracil phosphoribosyltransferase, EC 2.4.2.9
   5-Phospho-alpha-D-ribose 1-diphosphate + Uracil → Diphosphate + UMP  (cytosol)
   Genes: WP_026635119.1

30. 5'-nucleotidase (UMP), EC 3.1.3.5
   H2O + UMP → Phosphate + Uridine  (cytosol)
   Genes: WP_026633420.1 or WP_026634523.1

31. UMP kinase, EC 2.7.4.4
   ATP + UMP ⇌ ADP + UDP  (cytosol)
   Genes: WP_026634347.1 or WP_026635889.1

32. Ap4A synthetase, EC 2.7.7
   2 ATP + H+ → P1,P4-Bis(5'-adenosyl) tetraphosphate + Diphosphate  (cytosol)
   Genes: WP_026636593.1

33. Ap4A hydrolase, EC 3.6.1.41
   P1,P4-Bis(5'-adenosyl) tetraphosphate + H2O → 2 ADP + 2 H+  (cytosol)
   Genes: WP_026633712.1

34. ATP amine hydrolysis (spontaneous), EC 3.5.4.18
   ATP + H+ + H2O → ITP + Ammonium  (cytosol)
   Genes: none (spontaneous)

35. Adentylate kinase (ITP)
   AMP + ITP ⇌ ADP + IDP  (cytosol)
   Genes: WP_026634888.1

36. Nucleoside-triphosphatase (ITP), EC 3.6.1.5
   H2O + ITP → H+ + IDP + Phosphate  (cytosol)
   Genes: WP_026633918.1

37. Nucleoside triphosphate pyrophosphorylase (itp), EC 3.6.1.8
   H2O + ITP → H+ + IMP + Diphosphate  (cytosol)
   Genes: WP_026633823.1

38. Cytosine deaminase, EC 3.5.4.1
   Cytosine + H+ + H2O → Ammonium + Uracil  (cytosol)
   Genes: WP_051548455.1

39. Cytidylate kinase (CMP), EC 2.7.4.25
   ATP + CMP ⇌ ADP + CDP  (cytosol)
   Genes: WP_026634347.1

40. Nucleoside-diphosphate kinase (ATP:CDP), EC 2.7.4.6
   ATP + CDP ⇌ ADP + CTP  (cytosol)
   Genes: WP_026634326.1 or WP_026634888.1

41. Nucleoside-triphosphatase (CTP), EC 3.6.1.5
   CTP + H2O → CDP + H+ + Phosphate  (cytosol)
   Genes: WP_026633918.1

42. Ribonucleoside-diphosphate reductase (CDP), EC 1.17.4.1
   CDP + Reduced thioredoxin → DCDP + H2O + Oxidized thioredoxin  (cytosol)
   Genes: WP_026633947.1 or WP_026634934.1 or WP_026635683.1 or (WP_026635078.1 and WP_035323225.1)

43. Cytidylate kinase (dCMP), EC 2.7.4.25
   ATP + DCMP ⇌ ADP + DCDP  (cytosol)
   Genes: WP_026634347.1

44. Nucleoside-diphosphate kinase (ATP:dCDP), EC 2.7.4.6
   ATP + DCDP ⇌ ADP + DCTP  (cytosol)
   Genes: WP_026634326.1 or WP_026634888.1

45. DCTP deaminase, EC 3.5.4.13
   DCTP + H+ + H2O → DUTP + Ammonium  (cytosol)
   Genes: WP_026633125.1

46. DUTP diphosphatase, EC 3.6.1.23
   DUTP + H2O → DUMP + H+ + Diphosphate  (cytosol)
   Genes: WP_026634598.1

47. 5'-nucleotidase (dUMP), EC 3.1.3.89
   DUMP + H2O → Deoxyuridine + Phosphate  (cytosol)
   Genes: WP_026633420.1 or WP_026634523.1

48. Deoxyuridine kinase (ATP:Deoxyuridine), EC 2.7.1.21
   ATP + Deoxyuridine → ADP + DUMP + H+  (cytosol)
   Genes: WP_026635419.1

49. Thymidylate synthase, EC 2.1.1.45
   DUMP + 5,10-Methylenetetrahydrofolate → 7,8-Dihydrofolate + DTMP  (cytosol)
   Genes: WP_026633493.1

50. DTMP kinase, EC 2.7.4.9
   ATP + DTMP ⇌ ADP + DTDP  (cytosol)
   Genes: WP_026634445.1

51. Nucleoside-diphosphate kinase (ATP:dTDP), EC 2.7.4.6
   ATP + DTDP ⇌ ADP + DTTP  (cytosol)
   Genes: WP_026634326.1 or WP_026634888.1

52. Nucleoside triphosphate pyrophosphorylase (dttp), EC 3.6.1.19
   DTTP + H2O → DTMP + H+ + Diphosphate  (cytosol)
   Genes: WP_035322355.1

53. 5'-nucleotidase (dTMP), EC 3.1.3.89
   DTMP + H2O → Phosphate + Thymidine  (cytosol)
   Genes: WP_026633420.1 or WP_026634523.1

54. Thymidine kinase (ATP:thymidine), EC 2.7.1.21
   ATP + Thymidine → ADP + DTMP + H+  (cytosol)
   Genes: WP_026635419.1

55. Uridylate kinase (dUMP), EC 2.7.4.9
   ATP + DUMP ⇌ ADP + DUDP  (cytosol)
   Genes: WP_026635889.1

56. Nucleoside-diphosphate kinase (ATP:dUDP), EC 2.7.4.6
   ATP + DUDP ⇌ ADP + DUTP  (cytosol)
   Genes: WP_026634326.1 or WP_026634888.1

57. Nucleoside triphosphate pyrophosphorylase (dctp), EC 3.6.1.65
   DCTP + H2O → DCMP + H+ + Diphosphate  (cytosol)
   Genes: WP_035322348.1 or WP_035322355.1

58. 5'-nucleotidase (dCMP), EC 3.1.3.89
   DCMP + H2O → Deoxycytidine + Phosphate  (cytosol)
   Genes: WP_026634523.1

59. Deoxycytidine deaminase, EC 3.5.4.5
   Deoxycytidine + H+ + H2O → Deoxyuridine + Ammonium  (cytosol)
   Genes: WP_026636705.1

60. Nucleoside triphosphate pyrophosphorylase (ctp), EC 3.6.1.8
   CTP + H2O → CMP + H+ + Diphosphate  (cytosol)
   Genes: WP_035322348.1 or WP_035322355.1

61. Diguanylate cyclase
   2 GTP → 2 Diphosphate + Cyclic diguanosine monophosphate  (cytosol)
   Genes: WP_026633191.1 or WP_026633719.1 or WP_026633720.1 or WP_026634622.1 or WP_026635594.1 or WP_026635618.1 or WP_035322166.1 or WP_051548394.1 or WP_051548526.1 or WP_051548961.1 or WP_051549175.1 or WP_081804986.1 or WP_081804995.1 or WP_081805191.1

62. GTP amine hydrolysis (spontaneous)
   GTP + H+ + H2O → Ammonium + XTP  (cytosol)
   Genes: none (spontaneous)

63. Nucleoside triphosphate pyrophosphorylase (xtp), EC 3.6.1.66
   H2O + XTP → H+ + Diphosphate + Xanthosine 5'-phosphate  (cytosol)
   Genes: WP_026633823.1

64. 5'-nucleotidase (XMP), EC 3.1.3.5
   H2O + Xanthosine 5'-phosphate → Phosphate + Xanthosine  (cytosol)
   Genes: WP_026634523.1

65. Xanthosine hydrolase, EC 3.2.2.1
   H2O + Xanthosine → D-Ribose + Xanthine  (cytosol)
   Genes: WP_026633809.1

66. Guanylate cyclase, EC 4.6.1.2
   GTP → 3',5'-Cyclic GMP + Diphosphate  (cytosol)
   Genes: WP_026634829.1

67. 3',5'-cyclic-nucleotide phosphodiesterase, EC 3.1.4.35
   3',5'-Cyclic GMP + H2O → GMP + H+  (cytosol)
   Genes: WP_026635219.1

68. Linear diguanylate phosphodiesterase
   H2O + 5-Phosphoguanylyl(3->5)guanosine → 2 GMP + H+  (cytosol)

69. Nucleoside-diphosphate kinase (ATP:GDP), EC 2.7.4.6
   ATP + GDP ⇌ ADP + GTP  (cytosol)
   Genes: WP_026634326.1 or WP_026634888.1

70. Nucleoside-diphosphate kinase (ATP:UDP), EC 2.7.4.6
   ATP + UDP ⇌ ADP + UTP  (cytosol)
   Genes: WP_026634326.1 or WP_026634888.1

71. Nucleoside triphosphate pyrophosphorylase (utp), EC 3.6.1.8
   H2O + UTP → H+ + Diphosphate + UMP  (cytosol)
   Genes: WP_035322355.1

72. Nicotinate-nucleotide adenylyltransferase, EC 2.7.7.18
   ATP + H+ + Nicotinate D-ribonucleotide ⇌ Deamino-NAD+ + Diphosphate  (cytosol)
   Genes: WP_026635205.1

73. 5'-nucleotidase (CMP), EC 3.1.3.91
   CMP + H2O → Cytidine + Phosphate  (cytosol)
   Genes: WP_026634523.1

74. Cytidine deaminase, EC 3.5.4.5
   Cytidine + H+ + H2O → Ammonium + Uridine  (cytosol)
   Genes: WP_026636705.1

75. 5'-nucleotidase (AMP), EC 3.1.3.5
   AMP + H2O → Adenosine + Phosphate  (cytosol)
   Genes: WP_026634523.1

76. Adenosine kinase, EC 2.7.1.74
   Adenosine + ATP → ADP + AMP + H+  (cytosol)
   Genes: WP_026633405.1 or WP_026634888.1

77. Nucleoside-triphosphatase (GTP), EC 3.6.5.6
   GTP + H2O → GDP + H+ + Phosphate  (cytosol)
   Genes: WP_026633918.1

78. Nucleoside triphosphate pyrophosphorylase (gtp), EC 3.6.1.8
   GTP + H2O → GMP + H+ + Diphosphate  (cytosol)
   Genes: WP_035322348.1 or WP_035322355.1

79. Nucleoside triphosphate pyrophosphorylase (atp), EC 3.6.1.8
   ATP + H2O → AMP + H+ + Diphosphate  (cytosol)
   Genes: WP_035322355.1

80. Ribonucleoside-diphosphate reductase (ADP), EC 1.17.4.1
   ADP + Reduced thioredoxin → DADP + H2O + Oxidized thioredoxin  (cytosol)
   Genes: WP_026633947.1 or WP_026634934.1 or WP_026635683.1 or (WP_026635078.1 and WP_035323225.1)

81. Deoxyadenylate kinase, EC 2.7.4.3
   ATP + DAMP ⇌ ADP + DADP  (cytosol)
   Genes: WP_026633975.1 or WP_026634888.1

82. Nucleoside-diphosphate kinase (ATP:dADP), EC 2.7.4.6
   ATP + DADP ⇌ ADP + DATP  (cytosol)
   Genes: WP_026634326.1 or WP_026634888.1

83. DATP amine hydrolysis (spontaneous)
   DATP + H+ + H2O → DITP + Ammonium  (cytosol)
   Genes: none (spontaneous)

84. Nucleoside triphosphate pyrophosphorylase (ditp), EC 3.6.1.66
   DITP + H2O → DIMP + H+ + Diphosphate  (cytosol)
   Genes: WP_026633823.1

85. 5'-nucleotidase (dIMP)
   DIMP + H2O → Deoxyinosine + Phosphate  (cytosol)
   Genes: WP_026634523.1

86. Nucleoside triphosphate pyrophosphorylase (datp), EC 3.6.1.19
   DATP + H2O → DAMP + H+ + Diphosphate  (cytosol)
   Genes: WP_035322355.1

87. 5'-nucleotidase (dAMP), EC 3.1.3.89
   DAMP + H2O → Deoxyadenosine + Phosphate  (cytosol)
   Genes: WP_026634523.1

88. Ribonucleoside-diphosphate reductase (GDP), EC 1.17.4.1
   GDP + Reduced thioredoxin → DGDP + H2O + Oxidized thioredoxin  (cytosol)
   Genes: WP_026633947.1 or WP_026634934.1 or WP_026635683.1 or (WP_026635078.1 and WP_035323225.1)

89. Deoxyguanylate kinase (dGMP:ATP), EC 2.7.4.8
   ATP + DGMP ⇌ ADP + DGDP  (cytosol)
   Genes: WP_051548351.1

90. Nucleoside-diphosphate kinase (ATP:dGDP), EC 2.7.4.6
   ATP + DGDP ⇌ ADP + DGTP  (cytosol)
   Genes: WP_026634326.1 or WP_026634888.1

91. Nucleoside triphosphate pyrophosphorylase (dgtp), EC 3.6.1.19
   DGTP + H2O → DGMP + H+ + Diphosphate  (cytosol)
   Genes: WP_035322348.1 or WP_035322355.1

92. 5'-nucleotidase (dGMP), EC 3.1.3.89
   DGMP + H2O → Deoxyguanosine + Phosphate  (cytosol)
   Genes: WP_026634523.1

93. Ribonucleoside-diphosphate reductase (UDP), EC 1.17.4.1
   Reduced thioredoxin + UDP → DUDP + H2O + Oxidized thioredoxin  (cytosol)
   Genes: WP_026633947.1 or WP_026634934.1 or WP_026635683.1 or (WP_026635078.1 and WP_035323225.1)

Subsystem: Nucleotide Salvage Pathway